Organism: Fluoribacter dumoffii Tex-KL, genome GCF_000236145.1 (Gammaproteobacteria); 2 of 2 orthologous groups of one pathway present.

- AdhE, Succinate-semialdehyde dehydrogenase (COG1012; EC 1.2.1.16): KQQ_RS06255 (WP_010653355.1, 463 aa), KQQ_RS06775 (WP_010653458.1, 506 aa), KQQ_RS07570 (WP_010653606.1, 457 aa), KQQ_RS08405 (WP_010653772.1, 494 aa), KQQ_RS11845 (WP_010654408.1, 456 aa), KQQ_RS14770 (WP_010654966.1, 462 aa), KQQ_RS15870 (WP_010655165.1, 499 aa)
- PutA, Proline dehydrogenase (COG0506; EC 1.5.5.2): KQQ_RS08365 (WP_010653764.1, 1048 aa)

Pathway or system: Proline degradation.
